Organism: Saonia flava. Proteins placed by automatic annotation (unreviewed entries).

Sub-pathway: FAD from FMN
Step 1 of 1: FAD synthase (EC 2.7.7.2); riboflavin kinase (EC 2.7.1.26). Genes: GGR42_002259 (A0A846QX50)
  FMN + ATP + H(+) = FAD + diphosphate [RHEA:17237]
  riboflavin + ATP = FMN + ADP + H(+) [RHEA:14357]

Pathway: FAD biosynthesis (cofactor biosynthesis) in Saonia flava.
